Organism: Musa acuminata
Source: MapMan bin assignment (PLAZA 5.0)

Genes assigned to this bin (1):
- Ma10_g29080

MapMan bin: Cell cycle organisation > mitosis and meiosis > meiotic recombination > meiotic initiation > homolog pairing factor (ASY1)
Identifier: 13.3.5.1.4
Parent bin: Cell cycle organisation > mitosis and meiosis > meiotic recombination > meiotic initiation
